L-methionine biosynthesis via salvage pathway in Pyruvatibacter mobilis

Class: Amino-acid biosynthesis. Proteins placed by automatic annotation (unreviewed entries).

Sub-pathway: S-methyl-5-thio-alpha-D-ribose 1-phosphate from S-methyl-5'-thioadenosine (phosphorylase route)
Step 1 of 1: S-methyl-5'-thioadenosine phosphorylase (EC 2.4.2.28). Genes: mtnP (GTQ45_15505, A0A845QEY3)
  S-methyl-5'-thioadenosine + phosphate = 5-(methylsulfanyl)-alpha-D-ribose 1-phosphate + adenine [RHEA:11852]

Sub-pathway: L-methionine from S-methyl-5-thio-alpha-D-ribose 1-phosphate
Step 1 of 6: S-methyl-5-thioribose-1-phosphate isomerase (EC 5.3.1.23). Genes: mtnA (GTQ45_15010, A0A845QGC1)
  5-(methylsulfanyl)-alpha-D-ribose 1-phosphate = 5-(methylsulfanyl)-D-ribulose 1-phosphate [RHEA:19989]
  5-deoxy-alpha-D-ribose 1-phosphate = 5-deoxy-D-ribulose 1-phosphate [RHEA:61296]
